Organism: Solanum tuberosum
Source: MapMan bin assignment (Mercator4 v7, UniTato)

Genes assigned to this bin (1):
- Soltu.DM.02G001370

MapMan bin: Photosynthesis > photophosphorylation > cytochrome b6/f complex > assembly > CCB cytochrome b6 maturation system (system IV) > assembly factor *(CCB3)
Identifier: 1.1.2.9.1.3
Parent bin: Photosynthesis > photophosphorylation > cytochrome b6/f complex > assembly > CCB cytochrome b6 maturation system (system IV)
